Nucleotide metabolism > purines > catabolism > urate oxidase (UOX)
Oryza brachyantha, MapMan bin assignment (PLAZA 5.0)

Identifier: 6.1.5.5
Parent bin: Nucleotide metabolism > purines > catabolism

Genes assigned to this bin (1):
- LOC102704100 (uricase-2)
